Organism: Pseudogracilibacillus auburnensis. Proteins placed by automatic annotation (unreviewed entries).

Sub-pathway: S-adenosylmethioninamine from S-adenosyl-L-methionine
Step 1 of 1: adenosylmethionine decarboxylase (EC 4.1.1.50). Genes: speH (DFR56_103351, A0A2V3W9E4)
  S-adenosyl-L-methionine + H(+) = S-adenosyl 3-(methylsulfanyl)propylamine + CO2 [RHEA:15981]

Pathway: S-adenosylmethioninamine biosynthesis (amine and polyamine biosynthesis) in Pseudogracilibacillus auburnensis.
